# Cytoskeleton organisation > microtubular network > microtubule Tubulin heterodimer formation > Augmin gamma-Tubulin Ring Complex recruiting complex > component AUG1

Organism: Helianthus annuus
Source: MapMan bin assignment (PLAZA 5.0)

Genes assigned to this bin (2):
- HanXRQChr10g0316411
- HanXRQChr06g0176941

Identifier: 20.1.2.2.1
Parent bin: Cytoskeleton organisation > microtubular network > microtubule Tubulin heterodimer formation > Augmin gamma-Tubulin Ring Complex recruiting complex
